Hexose metabolism in Bifidobacterium catulorum

Class: Carbohydrate metabolism. Proteins placed by automatic annotation (unreviewed entries).

Member: aldose 1-epimerase (EC 5.1.3.3). Genes: DF200_08170 (A0A2U2MR59)
  alpha-D-glucose = beta-D-glucose [RHEA:10264]
